Pathway: Vancomycin resistance - Veillonella orientalis
KEGG pathway vor01502
Organism: Veillonella orientalis (Prokaryotes > Bacteria > other Bacillota > Veillonella)
Genes are placed on KEGG's reference pathway by orthology. The organism may not use every step.
Class: Human Diseases > Drug resistance: antimicrobial

## Genes
ddl (VEIS_08650): (GenBank) D-alanine--D-alanine ligase [K01921; EC 6.3.2.4]
dal (VEIS_02370): (GenBank) alanine racemase [K01775; EC 5.1.1.1]
murF (VEIS_08700): (GenBank) UDP-N-acetylmuramoyl-tripeptide--D-alanyl-D-alanine ligase [K01929; EC 6.3.2.10]
mraY (VEIS_08690): (GenBank) phospho-N-acetylmuramoyl-pentapeptide-transferase [K01000; EC 2.7.8.13]
VEIS_08670: undecaprenyldiphospho-muramoylpentapeptide beta-N-acetylglucosaminyltransferase [K02563; EC 2.4.1.227]
